Caprolactam degradation - Kineobactrum salinum
KEGG pathway kim00930
Organism: Kineobactrum salinum (Prokaryotes > Bacteria > other Gammaproteobacteria > Kineobactrum)
Genes are placed on KEGG's reference pathway by orthology. The organism may not use every step.
Class: Metabolism > Xenobiotics biodegradation and metabolism

Reactions:
Cyclohexanone => epsilon-Caprolactone. Cyclohexanone + Oxygen + NADPH + H+ <=> epsilon-Caprolactone + NADP+ + H2O (R02231, EC 1.14.13.22). Catalysed by cyclohexanone monooxygenase: G3T16_06295, G3T16_16875.
epsilon-Caprolactone => 6-Hydroxyhexanoic acid. epsilon-Caprolactone + H2O <=> 6-Hydroxyhexanoic acid (R03751, EC 3.1.1.83). Catalysed by epsilon-lactone hydrolase: G3T16_08940, G3T16_19430.
5-Carboxy-2-pentenoyl-CoA => (3S)-3-Hydroxyadipyl-CoA. 5-Carboxy-2-pentenoyl-CoA + H2O <=> (3S)-3-Hydroxyadipyl-CoA (R06942, EC 4.2.1.17). Catalysed by 3-hydroxyacyl-CoA dehydrogenase / enoyl-CoA hydratase / 3-hydroxybutyryl-CoA epimerase: G3T16_01940; 3-hydroxyacyl-CoA dehydrogenase / enoyl-CoA hydratase / 3-hydroxybutyryl-CoA epimerase / enoyl-CoA isomerase: fadB (G3T16_07190).
(3S)-3-Hydroxyadipyl-CoA => 3-Oxoadipyl-CoA. (3S)-3-Hydroxyadipyl-CoA + NAD+ <=> 3-Oxoadipyl-CoA + NADH + H+ (R06941, EC 1.1.1.35). Catalysed by 3-hydroxyacyl-CoA dehydrogenase / enoyl-CoA hydratase / 3-hydroxybutyryl-CoA epimerase: G3T16_01940; 3-hydroxyacyl-CoA dehydrogenase / enoyl-CoA hydratase / 3-hydroxybutyryl-CoA epimerase / enoyl-CoA isomerase: fadB.
